A KEGG organism pathway
Organism: Enterobacter ludwigii EcWSU1 (Prokaryotes > Bacteria > Enterobacteria > Enterobacter)
The steps and any description are KEGG's general ones. This genome's genes are matched to them by orthology.

## Reaction sequence 1 (genes listed for only part of it)
1. L-Lysine => Cadaverine. L-Lysine <=> Cadaverine + CO2 (R00462, EC 4.1.1.18). Catalysed by lysine decarboxylase: ldcC (EcWSU1_00798).
2. Cadaverine => 5-Aminopentanal. Cadaverine + 2-Oxoglutarate <=> 5-Aminopentanal + L-Glutamate (R12214, EC 2.6.1.82). Catalysed by putrescine aminotransferase: patA (EcWSU1_03889).
3. 5-Aminopentanal => 5-Aminopentanoate. 5-Aminopentanal + NAD+ + H2O <=> 5-Aminopentanoate + NADH + H+ (R12215, EC 1.2.1.19). Catalysed by aminobutyraldehyde dehydrogenase: prr (EcWSU1_02398).
4. 5-Aminopentanoate <=> 5-Oxopentanoate. Reaction R02274. No gene is listed for this step.
5. 5-Oxopentanoate <=> Glutarate. 5-Oxopentanoate + NAD+ + H2O <=> Glutarate + NADH + H+ (R02401, EC 1.2.1.20). Catalysed by succinate-semialdehyde dehydrogenase / glutarate-semialdehyde dehydrogenase: ssdA (EcWSU1_00536), gabD (EcWSU1_04045).
6. Glutarate + 2-Oxoglutarate => (S)-2-Hydroxyglutarate + Succinate. Reaction R12216. No gene is listed for this step.
7. (S)-2-Hydroxyglutarate => 2-Oxoglutarate. Reaction R12217. No gene is listed for this step.

## Further reactions
- Crotonoyl-CoA => (S)-3-Hydroxybutanoyl-CoA. (S)-3-Hydroxybutanoyl-CoA <=> Crotonoyl-CoA + H2O (R03026, EC 4.2.1.17). Catalysed by enoyl-CoA hydratase: paaF (EcWSU1_02058); 3-hydroxyacyl-CoA dehydrogenase / enoyl-CoA hydratase / 3-hydroxybutyryl-CoA epimerase: fadJ (EcWSU1_03213); 3-hydroxyacyl-CoA dehydrogenase / enoyl-CoA hydratase / 3-hydroxybutyryl-CoA epimerase / enoyl-CoA isomerase: fadB (EcWSU1_04336).
- (S)-3-Hydroxybutanoyl-CoA <=> Acetoacetyl-CoA. (S)-3-Hydroxybutanoyl-CoA + NAD+ <=> Acetoacetyl-CoA + NADH + H+ (R01975, EC 1.1.1.35). Catalysed by 3-hydroxyacyl-CoA dehydrogenase / enoyl-CoA hydratase / 3-hydroxybutyryl-CoA epimerase: fadJ; 3-hydroxyacyl-CoA dehydrogenase / enoyl-CoA hydratase / 3-hydroxybutyryl-CoA epimerase / enoyl-CoA isomerase: fadB.
- Acetoacetyl-CoA => Acetyl-CoA. 2 Acetyl-CoA <=> CoA + Acetoacetyl-CoA (R00238, EC 2.3.1.9). Catalysed by acetyl-CoA C-acetyltransferase: atoB (EcWSU1_01825), yqeF (EcWSU1_03658).
- L-Lysine <=> D-Lysine (R00460, EC 5.1.1.10). Catalysed by amino-acid racemase: ygeA (EcWSU1_03645).
- 2-Oxoadipate => (R)-2-Hydroxyglutarate. 2-Oxoadipate + Oxygen <=> (R)-2-Hydroxyglutarate + CO2 (R13011, EC 1.13.11.93). Catalysed by 2-oxoadipate dioxygenase/decarboxylase: ydcJ (EcWSU1_02138).
- (R)-2-Hydroxyglutarate <=> 2-Oxoglutarate (R13036, EC 1.1.-.-). Catalysed by (R)-2-hydroxyglutarate dehydrogenase: ydiJ (EcWSU1_01841).
- [Dihydrolipoyllysine-residue succinyltransferase] S-glutaryldihydrolipoyllysine => Glutaryl-CoA. Glutaryl-CoA + Enzyme N6-(dihydrolipoyl)lysine <=> CoA + [Dihydrolipoyllysine-residue succinyltransferase] S-glutaryldihydrolipoyllysine (R02571, EC 2.3.1.61). Catalysed by 2-oxoglutarate dehydrogenase E2 component (dihydrolipoamide succinyltransferase): sucB (EcWSU1_01274).
- Enzyme N6-(dihydrolipoyl)lysine => Enzyme N6-(lipoyl)lysine. Enzyme N6-(dihydrolipoyl)lysine + NAD+ <=> Enzyme N6-(lipoyl)lysine + NADH + H+ (R07618, EC 1.8.1.4). Catalysed by dihydrolipoyl dehydrogenase: lpdA (EcWSU1_00732).
- 4-Trimethylammoniobutanal => 4-Trimethylammoniobutanoate. 4-Trimethylammoniobutanal + NAD+ + H2O <=> 4-Trimethylammoniobutanoate + NADH + H+ (R03283, EC 1.2.1.3). Catalysed by aldehyde dehydrogenase (NAD+): betB (EcWSU1_00526).

Name of this pathway: Lysine degradation - Enterobacter ludwigii EcWSU1
KEGG pathway eec00310
Class: Metabolism > Amino acid metabolism
